MapMan bin: Cellular respiration > oxidative phosphorylation > cytochrome c > cytochrome c protein
Species: Cardamine hirsuta
Database: MapMan bin assignment (PLAZA 5.0)
Identifier: 2.4.4.1
Parent bin: Cellular respiration > oxidative phosphorylation > cytochrome c

Genes assigned to this bin (2):
- CARHR023200
- CARHR261040
